Organism: Pseudoduganella lutea. Proteins placed by automatic annotation (unreviewed entries).

Member: ribonucleoside-diphosphate reductase (EC 1.17.4.1). Genes: EWM63_16845 (A0A4P6KZA0), EWM63_16840 (A0A4P6L033)
  a 2'-deoxyribonucleoside 5'-diphosphate + [thioredoxin]-disulfide + H2O = a ribonucleoside 5'-diphosphate + [thioredoxin]-dithiol [RHEA:23252]

Pathway: DNA replication (genetic information processing) in Pseudoduganella lutea.
